AGORA2 Merdibacter massiliensis Marseille P3254: Starch and sucrose metabolism
Organism: Merdibacter massiliensis Marseille P3254
13 reactions and 10 genes.
Reactions are grouped by the subsystem they have in other AGORA2 strains.

1. Amylomaltase (maltotriose) (AMALT1), EC 2.4.1.25
   Maltose + maltotriose => D-glucose + Maltotetraose  (cytoplasm)
   Genes: BQ9859_RS01380

2. beta-glucosidase (methyl-alpha-D-glucoside) (MADGBG), EC 3.2.1.21
   Water + alpha-Methyl-D-glucoside <=> D-glucose + methanol  (cytoplasm)
   Genes: BQ9859_RS11520 or BQ9859_RS06140

3. beta-glucosidase (MBDGBG), EC 3.2.1.21
   Water + beta-Methylglucoside <=> D-glucose + methanol  (cytoplasm)
   Genes: BQ9859_RS06140 or BQ9859_RS11520

4. Amylomaltase (maltotetraose) (AMALT2), EC 2.4.1.25
   Maltose + Maltotetraose => D-glucose + maltopentaose  (cytoplasm)
   Genes: BQ9859_RS01380

5. Amylomaltase (maltopentaose) (AMALT3), EC 2.4.1.25
   Maltose + maltopentaose => D-glucose + Maltohexaose  (cytoplasm)
   Genes: BQ9859_RS01380

6. Amylomaltase (maltohexaose) (AMALT4), EC 2.4.1.25
   Maltose + Maltohexaose => D-glucose + maltoheptaose  (cytoplasm)
   Genes: BQ9859_RS01380

7. 1,4-beta-D-Glucan glucohydrolase (BGLA), EC 3.2.1.21
   cellobiose + Water => 2 D-glucose  (cytoplasm)
   Genes: BQ9859_RS06140 or BQ9859_RS11520

8. beta-fructofuranosidase (FFSD), EC 3.2.1.26
   Water + Sucrose 6-phosphate => D-Fructose + D-Glucose 6-phosphate  (cytoplasm)
   Genes: BQ9859_RS03990

9. glycogen synthase (ADPGlc) (GLCS1), EC 2.4.1.21
   ADP alpha-D-glucoside(2-) => ADP + Glycogen + proton  (cytoplasm)
   Genes: BQ9859_RS02860

10. glycogen phosphorylase (GLCP)
   Glycogen + hydrogenphosphate => D-Glucose 1-phosphate  (cytoplasm)
   Genes: BQ9859_RS02640

11. maltose-6-phosphate hydrolase (MALT6PH), EC 3.2.1.122
   Water + Maltose 6-phosphate => D-Glucose 6-phosphate + D-glucose  (cytoplasm)
   Genes: BQ9859_RS07555 or BQ9859_RS07745

12. maltose O-acetyltransferase (MALTATr), EC 2.3.1.79
   Acetyl-CoA + Maltose <=> Acetyl-maltose + Coenzyme A  (cytoplasm)
   Genes: BQ9859_RS08770 or BQ9859_RS11980

13. trehalose-6-phosphate hydrolase (TRE6PH), EC 3.2.1.93
   Water + alpha,alpha-Trehalose 6-phosphate => D-Glucose 6-phosphate + D-glucose  (cytoplasm)

Genes: BQ9859_RS01380, BQ9859_RS06140, BQ9859_RS11520, BQ9859_RS03990, BQ9859_RS02640, BQ9859_RS02860, BQ9859_RS07555, BQ9859_RS07745, BQ9859_RS08770, BQ9859_RS11980